# Secondary metabolism > phenolics > flavonoid biosynthesis > polyketide/acetate pathway > acetyl-CoA carboxylase (ACC)

Organism: Lotus japonicus
Source: MapMan bin assignment (PLAZA 5.0)

Genes assigned to this bin (1):
- Lj1g0005089

Identifier: 9.2.2.1.4
Parent bin: Secondary metabolism > phenolics > flavonoid biosynthesis > polyketide/acetate pathway
